Isopentenyl diphosphate biosynthesis via mevalonate pathway in Pyrobaculum neutrophilum V24Sta

Class: Isoprenoid biosynthesis. Proteins placed by automatic annotation (unreviewed entries).

Sub-pathway: isopentenyl diphosphate from (R)-mevalonate
Step 1 of 3: mevalonate kinase (EC 2.7.1.36). Genes: mvk (Tneu_1653, B1YAC6)
  (R)-mevalonate + ATP = (R)-5-phosphomevalonate + ADP + H(+) [RHEA:17065]
